Polyketide sugar unit biosynthesis - Salinimonas iocasae
KEGG pathway salk00523
Organism: Salinimonas iocasae (Prokaryotes > Bacteria > other Gammaproteobacteria > Salinimonas)
Projected from a reference pathway through KEGG orthologs, so not all of it need apply to this organism.
Class: Metabolism > Metabolism of terpenoids and polyketides

dTDP-L-Rha biosynthesis, Glc-1P => dTDP-L-Rha (module M00793, complete in this genome)
Step 1: D-Glucose 1-phosphate => dTDP-glucose. dTTP + D-Glucose 1-phosphate <=> Diphosphate + dTDP-glucose (R02328, EC 2.7.7.24). Catalysed by glucose-1-phosphate thymidylyltransferase: rfbA (FBQ74_02480).
Step 2: dTDP-glucose => dTDP-4-oxo-6-deoxy-D-glucose. dTDP-glucose <=> dTDP-4-oxo-6-deoxy-D-glucose + H2O (R06513, EC 4.2.1.46). Catalysed by dTDP-glucose 4,6-dehydratase: rfbB (FBQ74_02495).
Step 3: dTDP-4-oxo-6-deoxy-D-glucose <=> dTDP-4-dehydro-beta-L-rhamnose (R06514, EC 5.1.3.13). Catalysed by dTDP-4-dehydrorhamnose 3,5-epimerase: rfbC (FBQ74_02485).
Step 4: dTDP-4-dehydro-beta-L-rhamnose => dTDP-L-rhamnose. dTDP-L-rhamnose + NADP+ <=> dTDP-4-dehydro-beta-L-rhamnose + NADPH + H+ (R02777, EC 1.1.1.133). Catalysed by dTDP-4-dehydrorhamnose reductase: rfbD (FBQ74_02490).

Modules complete in this genome
  dTDP-L-Rha biosynthesis, Glc-1P => dTDP-L-Rha (M00793)
